A KEGG organism pathway
Organism: Metallumcola ferriviriculae (Prokaryotes > Bacteria > Clostridia > Metallumcola)
The steps and any description are KEGG's general ones. This genome's genes are matched to them by orthology.
Only part of this genome's gene assignments is listed here.

[Reaction sequence 1 (genes listed for only part of it)]
(1) Pyruvate => (R)-2-Methylmalate. Reaction R07399.
(2) (R)-2-Methylmalate <=> 2-Methylmaleate. (R)-2-Methylmalate <=> 2-Methylmaleate + H2O (R03896, EC 4.2.1.35). Catalysed by 3-isopropylmalate/(R)-2-methylmalate dehydratase large subunit: leuC (MFMK1_000025); 3-isopropylmalate/(R)-2-methylmalate dehydratase small subunit: leuD (MFMK1_000024), leuD (MFMK1_002473).
(3) 2-Methylmaleate <=> D-erythro-3-Methylmalate. 2-Methylmaleate + H2O <=> D-erythro-3-Methylmalate (R03898, EC 4.2.1.35). Catalysed by 3-isopropylmalate/(R)-2-methylmalate dehydratase large subunit: leuC; 3-isopropylmalate/(R)-2-methylmalate dehydratase small subunit: leuD.
(4) D-erythro-3-Methylmalate <=> 2-Oxobutanoate. 2-Oxobutanoate + CO2 + NADH + H+ <=> D-erythro-3-Methylmalate + NAD+ (R00994, EC 1.1.1.85). Catalysed by 3-isopropylmalate dehydrogenase: leuB (MFMK1_000023).

[Further reactions]
  Pyruvate => (S)-2-Acetolactate. (S)-2-Acetolactate + CO2 <=> 2 Pyruvate (R00226, EC 2.2.1.6). Catalysed by acetolactate synthase I/II/III large subunit: ilvB (MFMK1_000029); acetolactate synthase I/III small subunit: ilvN (MFMK1_000028), ilvN (MFMK1_000396).
  L-threo-3-Methylaspartate <=> L-Glutamate (R00262, EC 5.4.99.1). Catalysed by methylaspartate mutase epsilon subunit: MFMK1_001007.
  Itaconate <=> Itaconyl-CoA. ATP + Itaconate + CoA <=> ADP + Orthophosphate + Itaconyl-CoA (R02404, EC 6.2.1.5). Catalysed by succinyl-CoA synthetase alpha subunit: sucD (MFMK1_002305), sucD (MFMK1_002515), sucD (MFMK1_002644).

This pathway is C5-Branched dibasic acid metabolism - Metallumcola ferriviriculae.
KEGG pathway dbc00660
Class: Metabolism > Carbohydrate metabolism
